MapMan bin: RNA processing > pre-mRNA splicing > U12-type-intron-specific minor spliceosome > U11/U12 small nuclear ribonucleoprotein particle (snRNP)
Species: Beta vulgaris
Database: MapMan bin assignment (PLAZA 5.0)
Identifier: 16.2.4.2
Parent bin: RNA processing > pre-mRNA splicing > U12-type-intron-specific minor spliceosome
Child terms with annotated genes: RNA processing > pre-mRNA splicing > U12-type-intron-specific minor spliceosome > U11/U12 small nuclear ribonucleoprotein particle (snRNP) > protein factor (U11/U12-20K) (1); RNA processing > pre-mRNA splicing > U12-type-intron-specific minor spliceosome > U11/U12 small nuclear ribonucleoprotein particle (snRNP) > protein factor (U11/U12-25K) (1); RNA processing > pre-mRNA splicing > U12-type-intron-specific minor spliceosome > U11/U12 small nuclear ribonucleoprotein particle (snRNP) > RNA chaperone (U11/U12-31K) (1); RNA processing > pre-mRNA splicing > U12-type-intron-specific minor spliceosome > U11/U12 small nuclear ribonucleoprotein particle (snRNP) > protein factor (U11/U12-65K) (1)

RNA processing > pre-mRNA splicing > U12-type-intron-specific minor spliceosome > U11/U12 small nuclear ribonucleoprotein particle (snRNP) > protein factor (U11/U12-20K) (1):
EL10Ac4g09530

RNA processing > pre-mRNA splicing > U12-type-intron-specific minor spliceosome > U11/U12 small nuclear ribonucleoprotein particle (snRNP) > protein factor (U11/U12-25K) (1):
EL10Ac1g02055

RNA processing > pre-mRNA splicing > U12-type-intron-specific minor spliceosome > U11/U12 small nuclear ribonucleoprotein particle (snRNP) > RNA chaperone (U11/U12-31K) (1):
EL10Ac5g10616

RNA processing > pre-mRNA splicing > U12-type-intron-specific minor spliceosome > U11/U12 small nuclear ribonucleoprotein particle (snRNP) > protein factor (U11/U12-65K) (1):
EL10Ac8g19795
